Pyruvate metabolism in Chitinophaga sancti DSM 784
Subsystem of EMBL GEMs Chitinophaga sancti DSM 784, a genome-scale metabolic model of Chitinophaga sancti DSM 784. It holds 11 reactions and 10 genes.
The model file names no subsystems; reactions are grouped by the subsystem or pathway that their identifiers have in BiGG, VMH, KEGG or MetaCyc, so a group may be only a fragment of its pathway.

1. Acetyl-CoA synthetase (ACS), EC 6.2.1.1
   Acetate + ATP + CoA -> Acetyl-CoA + AMP + Diphosphate  (cytosol)
   Genes: WP_072362781.1

2. Acetaldehyde dehydrogenase (acetylating) (ACALD), EC 1.2.1.10
   Acetaldehyde + CoA + NAD+ <-> Acetyl-CoA + H+ + NADH  (cytosol)
   Genes: WP_072363730.1

3. Phosphotransacetylase (PTAr), EC 2.3.1.8
   Acetyl-CoA + Phosphate <-> Acetyl phosphate + CoA  (cytosol)

4. Aldose reductase (acetol) (ALR3)
   Acetol + H+ + NADPH -> (S)-Propane-1,2-diol + NADP+  (cytosol)

5. (S)-Malate:(acceptor) oxidoreductase (DMALRED), EC 1.1.5.4
   FAD + L-Malate -> FADH2 + Oxaloacetate  (cytosol)
   Genes: WP_072361960.1

6. D-lactate dehydrogenase (LDH_D), EC 1.1.1.28
   D-Lactate + NAD+ <-> H+ + NADH + Pyruvate  (cytosol)
   Genes: WP_072357303.1

7. Pyruvate formate lyase (PFL), EC 2.3.1.54
   CoA + Pyruvate -> Acetyl-CoA + Formate  (cytosol)
   Genes: WP_072358222.1 or (WP_072358222.1 and WP_083571395.1)

8. Pyruvate synthase (POR5)
   CoA + 2 Flavodoxin semi oxidized + Pyruvate -> Acetyl-CoA + CO2 + 2 Flavodoxin reduced + H+  (cytosol)
   Genes: WP_072362498.1

9. Pyruvate decarboxylase (PYRDC), EC 4.1.1.1
   H+ + Pyruvate -> Acetaldehyde + CO2  (cytosol)
   Genes: WP_072361822.1

10. Alcohol dehydrogenase  reverse rxn  acetaldehyde   ethanol (ALCD2ir), EC 1.1.1.71
   Acetaldehyde + H+ + NADH -> Ethanol + NAD+  (cytosol)
   Genes: WP_072365987.1

11. Alcohol dehydrogenase (ethanol) (ALCD2x), EC 1.1.1.71
   Ethanol + NAD+ <-> Acetaldehyde + H+ + NADH  (cytosol)
   Genes: WP_072363730.1 or WP_072365987.1 or WP_072366249.1